MapMan bin: Coenzyme metabolism > molybdenum cofactor biosynthesis > precursor Z biosynthesis > cyclic pyranopterin monophosphate synthase (CNX2)
Species: Tarenaya hassleriana
Database: MapMan bin assignment (PLAZA 5.0)
Identifier: 7.1.1.1
Parent bin: Coenzyme metabolism > molybdenum cofactor biosynthesis > precursor Z biosynthesis

Genes assigned to this bin (1):
- THA.LOC104815880
